Nitrogen metabolism in Acidithrix ferrooxidans Py F3
Subsystem of EMBL GEMs Acidithrix ferrooxidans Py F3, a genome-scale metabolic model of Acidithrix ferrooxidans Py F3. It holds 3 reactions and 1 gene.
The model file names no subsystems; reactions are grouped by the subsystem or pathway that their identifiers have in BiGG, VMH, KEGG or MetaCyc, so a group may be only a fragment of its pathway.

reaction | equation | compartment | EC | gene rule | PMID
Cyanate aminohydrolase | Cyanate + 3 H+ + Bicarbonate -> 2 CO2 + Ammonium | cytosol | 4.2.1.104 | WP_052604291.1 | -
Nitrate reductase (Ubiquinol-8) | Ubiquinol-8 [cytosol] + Nitrate [periplasm] -> Ubiquinone-8 [cytosol] + H2O [periplasm] + Nitrite [periplasm] | several | - | - | -
Nitrite Reductase (Ubiquinole-8, periplasm) | 3 Ubiquinol-8 [cytosol] + 2 H+ [periplasm] + Nitrite [periplasm] -> 3 Ubiquinone-8 [cytosol] + 2 H2O [periplasm] + Ammonium [periplasm] | several | - | - | -